Coenzyme A biosynthesis in Bifidobacterium stellenboschense

Class: Cofactor biosynthesis. Proteins placed by automatic annotation (unreviewed entries).

Sub-pathway: CoA from (R)-pantothenate
Step 1 of 5: pantothenate kinase (EC 2.7.1.33). Genes: coaX (BSTEL_1142, A0A087DKQ9)
  (R)-pantothenate + ATP = (R)-4'-phosphopantothenate + ADP + H(+) [RHEA:16373]
Step 3 of 5: phosphopantothenoylcysteine decarboxylase (EC 4.1.1.36); phosphopantothenate--cysteine ligase (CTP) (EC 6.3.2.5). Genes: coaBC (BSTEL_1143, A0A087DKR0)
  N-[(R)-4-phosphopantothenoyl]-L-cysteine + H(+) = (R)-4'-phosphopantetheine + CO2 [RHEA:16793]
  (R)-4'-phosphopantothenate + L-cysteine + CTP = N-[(R)-4-phosphopantothenoyl]-L-cysteine + CMP + diphosphate + H(+) [RHEA:19397]
Step 4 of 5: pantetheine-phosphate adenylyltransferase (EC 2.7.7.3). Genes: coaD (BSTEL_2111, A0A087DCN8)
  (R)-4'-phosphopantetheine + ATP + H(+) = 3'-dephospho-CoA + diphosphate [RHEA:19801]
Step 5 of 5: dephospho-CoA kinase (EC 2.7.1.24). Genes: coaE (BSTEL_0424, A0A087DZR1)
  3'-dephospho-CoA + ATP = ADP + CoA + H(+) [RHEA:18245]
